Proteasomal Pup-dependent pathway in Ornithinicoccus hortensis

Class: Protein degradation. Proteins placed by automatic annotation (unreviewed entries).

Other members. Genes: prcA (FB467_2333, A0A542YSW8), pup (FB467_2331, A0A542YSX0), pafA (FB467_2334, A0A542YSX2), prcB (FB467_2332, A0A542YTB5)
